A KEGG organism pathway
Organism: Acinetobacter vivianii (Prokaryotes > Bacteria > other Gammaproteobacteria > Acinetobacter)
Derived from the reference map by orthology, which does not show that the pathway is active here.

[Reactions]
- 3-Oxo-OPC8-CoA => OPC6-CoA. OPC6-CoA + Acetyl-CoA <=> CoA + 3-Oxo-OPC8-CoA (R07891, EC 2.3.1.16). Catalysed by acetyl-CoA acyltransferase: fadA (LF296_16885).
- 3-Oxo-OPC6-CoA => OPC4-CoA. OPC4-CoA + Acetyl-CoA <=> CoA + 3-Oxo-OPC6-CoA (R07895, EC 2.3.1.16). Catalysed by acetyl-CoA acyltransferase: fadA.
- 3-Oxo-OPC4-CoA => (+)-7-Isojasmonic acid CoA. (+)-7-Isojasmonic acid CoA + Acetyl-CoA <=> CoA + 3-Oxo-OPC4-CoA (R07899, EC 2.3.1.16). Catalysed by acetyl-CoA acyltransferase: fadA.

[Other genes on the map]
- LF296_09455: phospholipase

The pathway described above: alpha-Linolenic acid metabolism - Acinetobacter vivianii
KEGG pathway aviv00592
Class: Metabolism > Lipid metabolism
